Organism: Secundilactobacillus oryzae JCM 18671. Proteins placed by automatic annotation (unreviewed entries).

Member: acyl phosphate:glycerol-3-phosphate acyltransferase (EC 2.3.1.275). Genes: plsY (LOSG293_120330, A0A081BIC8)
  an acyl phosphate + sn-glycerol 3-phosphate = a 1-acyl-sn-glycero-3-phosphate + phosphate [RHEA:34075]
Member: phosphate acyltransferase (EC 2.3.1.274). Genes: plsX (LOSG293_010100, A0A081BFU4)
  a fatty acyl-[ACP] + phosphate = an acyl phosphate + holo-[ACP] [RHEA:42292]

Pathway: phospholipid metabolism (lipid metabolism) in Secundilactobacillus oryzae JCM 18671.
